A KEGG organism pathway
Organism: Argiope bruennichi (wasp spider) (Eukaryotes > Animals > other Arthropods > Chelicerates)
The steps and any description are KEGG's general ones. This genome's genes are matched to them by orthology.

[Interactions and regulation (reference wiring, genes placed by orthology)]
  Key: -> activation, -| inhibition, => induced expression, =| repressed expression, --- binding, -+- dissociation, ..> indirect effect, -/- lost interaction, ... state change.
  Cbp80 --- Cbp20; Upf1
  Cpsf5 --- 129956451 [CPSF6_7]
  the complex of Cpsf73 + CPSF2 + CPSF1 + Clp --- the complex of Wdr33 + 129965855 [WDR82]/129966163 [WDR82] + 129975225 [PPP1C]/129965567 [PPP1C] + Ssu72
  129981368 [NXF] --- Nxt1
  129959315 [SYMPK] --- the complex of CstF50 + CstF64/129965024 [CSTF2] + su(f)
  Rbp6 group (Rbp6, 129966806 [MSI], 129988360 [MSI], 129981123 [MSI]) --- pAbp
  eRF1 --- the complex of Upf1 + Upf2 + 129968892 [UPF3] group (129968892 [UPF3], 129968893 [UPF3], 129968894 [UPF3], 129968896 [UPF3])
  the complex of Upf1 + Upf2 + 129968892 [UPF3] group --- eRF3
  eRF3 --- pAbp
  nonC --- mts group (mts, tws, wdb, Pp2A-29B, 129960855 [PPP2R3], 129965608 [PPP2R3], 129983695 [PPP2R5]); 129964866 [SMG7]
  nonC -> Upf1 (phosphorylation, binding/association)
  129964866 [SMG7] --- Smg5; Upf1
  Smg5 --- Upf1
  mts group --- Smg5; 129962761 [SMG6]
  129962761 [SMG6] --- Upf1
  HBS1 --- pelo

[Genes]
  Cbp80 (129957466): nuclear cap-binding protein subunit 1-like [K12882]
  Cbp20 (129961985): nuclear cap-binding protein subunit 2-like [K12883]
  129968892: regulator of nonsense transcripts 3A-like [K14328]
  129968893: regulator of nonsense transcripts 3A-like [K14328]
  129968894: regulator of nonsense transcripts 3A-like [K14328]
  129968896: regulator of nonsense transcripts 3A-like [K14328]
  tsu (129968611): RNA-binding protein 8A-like [K12876]
  mago (129956109): protein mago nashi homolog [K12877]
  129969482: protein CASC3-like isoform X1 [K14323]
  129968634: eukaryotic initiation factor 4A-III [K13025; EC 5.6.2.7]
  129958251: histone deacetylase complex subunit SAP18-like [K14324]
  129963965: histone deacetylase complex subunit SAP18-like isoform X1 [K14324]
  Pnn (129962692): pinin-like [K13114]
  RnpS1 (129957704): RNA-binding protein with serine-rich domain 1-like [K14325]
  129969395: THO complex subunit 4-like [K12881]
  129981313: THO complex subunit 4-A-like [K12881]
  129966091: DEAD-box helicase Dbp80-like [K18655; EC 5.6.2.7]
  129957151: ATP-dependent RNA helicase DDX19A-like isoform X1 [K18655; EC 5.6.2.7]
  129958702: ATP-dependent RNA helicase DDX19A-like isoform X1 [K18655; EC 5.6.2.7]
  Dbp80 (129963353): ATP-dependent RNA helicase DDX19B-like [K18655; EC 5.6.2.7]
  Gle1 (129977621): mRNA export factor GLE1-like [K18723]
  129981368: nuclear RNA export factor 1-like [K14284]
  Nxt1 (129963907): NTF2-related export protein 2-like [K14285]
  Hel25E (129980875): spliceosome RNA helicase Ddx39b-like [K12812; EC 5.6.2.7]
  Pym (129957498): partner of Y14 and mago-like [K14294]
  mRNA-cap (129966661): mRNA-capping enzyme-like [K13917; EC 2.7.7.50, 3.6.1.74]
  Rnmt (129988394): mRNA cap guanine-N7 methyltransferase-like isoform X1 [K00565; EC 2.1.1.56]
  129971432: RNA-binding protein cabeza-like isoform X1 [K13098]
  129975878: TAR DNA-binding protein 43-like [K23600]
  Pabp2 (129976656): polyadenylate-binding protein 2-like isoform X1 [K14396]
  Cpsf5 (129971614): cleavage and polyadenylation specificity factor subunit 5-like [K14397]
  129956451: cleavage and polyadenylation specificity factor subunit 6-like [K14398]
  hrg (129965708): poly(A) polymerase type 3-like [K14376; EC 2.7.7.19]
  129974968: polyribonucleotide 5'-hydroxyl-kinase Clp1-like [K14399; EC 2.7.1.78]
  129974975: protein CLP1 homolog [K14399; EC 2.7.1.78]
  129974981: protein CLP1 homolog [K14399; EC 2.7.1.78]
  cbc (129980316): protein CLP1 homolog [K14399; EC 2.7.1.78]
  CPSF1 (129984428): cleavage and polyadenylation specificity factor subunit 1-like [K14401]
  CPSF2 (129988872): cleavage and polyadenylation specificity factor subunit 2-like [K14402]
  Cpsf73 (129964125): cleavage and polyadenylation specificity factor 73-like [K14403; EC 3.1.27.-]
  Clp (129984400): cleavage and polyadenylation specificity factor subunit 4-like [K14404]
  Wdr33 (129968462): pre-mRNA 3' end processing protein WDR33-like [K15542]
  129965855: WD repeat-containing protein 82-like [K14962]
  129966163: WD repeat-containing protein 82-like [K14962]
  129975225: serine/threonine-protein phosphatase PP1-beta catalytic subunit [K06269; EC 3.1.3.16]
  129965567: serine/threonine-protein phosphatase PP1-gamma catalytic subunit A [K06269; EC 3.1.3.16]
  Ssu72 (129981148): RNA polymerase II subunit A C-terminal domain phosphatase SSU72-like [K15544; EC 3.1.3.16]
  CstF50 (129963492): cleavage stimulation factor subunit 1-like [K14406]
  CstF64 (129979504): cleavage stimulation factor subunit 2-like isoform X1 [K14407]
  129965024: cleavage stimulation factor subunit 2-like [K14407]
  su(f) (129971202): cleavage stimulation factor subunit 3-like isoform X1 [K14408]
  129959315: symplekin-like [K06100]
  129966806: heterogeneous nuclear ribonucleoprotein 27C-like [K14411]
  129988360: heterogeneous nuclear ribonucleoprotein 27C-like isoform X1 [K14411]
  Rbp6 (129971466): RNA-binding protein Musashi homolog Rbp6-like isoform X1 [K14411]
  129981123: RNA-binding protein Musashi homolog Rbp6-like isoform X1 [K14411]
  pAbp (129956918): polyadenylate-binding protein 4-like [K13126]
  eRF1 (129966114): eukaryotic peptide chain release factor subunit 1 [K03265]
  eRF3 (129968839): eukaryotic peptide chain release factor GTP-binding subunit ERF3A-like [K03267]
  Upf1 (129991128): regulator of nonsense transcripts 1-like [K14326; EC 5.6.2.5, 5.6.2.3]
  Upf2 (129975670): regulator of nonsense transcripts 2-like isoform X1 [K14327]
  nonC (129966951): serine/threonine-protein kinase SMG1-like isoform X1 [K08873; EC 2.7.11.1]
  129964866: nonsense-mediated mRNA decay factor SMG7-like [K14409]
  Smg5 (129974956): nonsense-mediated mRNA decay factor SMG5-like isoform X1 [K11125]
  129962761: telomerase-binding protein EST1A-like isoform X1 [K11124; EC 3.1.-.-]
  mts (129957145): serine/threonine-protein phosphatase 2A catalytic subunit beta isoform [K04382; EC 3.1.3.16]
  Pp2A-29B (129965783): serine/threonine-protein phosphatase 2A 65 kDa regulatory subunit A alpha isoform-like [K03456]
  tws (129971465): protein phosphatase PP2A 55 kDa regulatory subunit-like [K04354]
  129960855: serine/threonine-protein phosphatase 2A regulatory subunit B'' subunit gamma-like isoform X1 [K11583]
  129965608: serine/threonine-protein phosphatase 2A regulatory subunit B'' subunit alpha-like isoform X1 [K11583]
  129983695: serine/threonine-protein phosphatase 2A 56 kDa regulatory subunit gamma isoform-like [K11584]
  wdb (129961738): serine/threonine-protein phosphatase 2A 56 kDa regulatory subunit epsilon isoform-like isoform X1 [K11584]
  HBS1 (129981763): HBS1-like protein [K14416]
  pelo (129966962): protein pelota-like [K06965]

This pathway is mRNA surveillance pathway - Argiope bruennichi (wasp spider).
KEGG pathway abru03015
Class: Genetic Information Processing > Translation
